tRNA modification in uncultured Woeseiaceae bacterium

Genome GCA_902167415.1 (Gammaproteobacteria); 3 of 67 orthologous groups present.

- TrmB, tRNA G46 N7-methylase TrmB (COG0220; EC 2.1.1.33): JTBB02_V1_40003 (VUX54923.1, 230 aa)
  guanosine(46) in tRNA + S-adenosyl-L-methionine = N(7)-methylguanosine(46) in tRNA + S-adenosyl-L-homocysteine
- Trm5, tRNA-G37 N-methylase Trm5 (COG2520; EC 2.1.1.228): JTBB02_V1_10021 (VUX54842.1, 286 aa)
  guanosine(37) in tRNA + S-adenosyl-L-methionine = N(1)-methylguanosine(37) in tRNA + S-adenosyl-L-homocysteine + H(+)
- CmoM, tRNA-U34 5-carboxymethoxyuridine methylase CmoM (COG2227; EC:2.1.1.-): JTBB02_V1_10041 (VUX54862.1, 309 aa)
Not found in this genome: DusA (COG0042), MiaA (COG0324), MiaB (COG0621), MiaE (COG4445), TsaB (COG1214), TsaC (COG0009), TsaD (COG0533), TsaE (COG0802), TcdA (COG1179), Bud32 (COG3642), Pcc1 (COG2892), Trm11 (COG1041), TrmD (COG0336), MnmA (COG0482), MnmC (COG4121), MnmE (COG0486), MnmG (COG0445), PcnB (COG0617), QueA (COG0809), QueC (COG0603), QueD (COG0720), QueE (COG0602), QueFC (COG0780), QueG (COG1600), CCA1 (COG1746), Cgi121 (COG1617), Gcd14 (COG2519), Pus10 (COG1258), SEN2 (COG1676), SelU (COG2603), SpoU (COG0566), TadA (COG0590), Tan1 (COG1818), RluF (COG1187), Tgt (COG0343), Thg1 (COG4021), TiaS (COG1571), TilS (COG0037), TmcA (COG1444), TmcAL (COG1323), Trl1 (COG5324), Trm4 (COG0144), Trm7 (COG0293), TrmA (COG2265), TrmFO (COG1206), TrmJ (COG0565), Dcm (COG0270), CmoB (COG0500), TapT (COG1187), TrmK (COG2384), TrmL (COG0219), TrmN6 (COG4123), TrmO (COG1720), TrmR (COG4122), TrmY (COG1901), Trm1 (COG1867), Trm10 (COG2419), Trm14 (COG0116), TruA (COG0101), TruB (COG0130), TruD (COG0585), Tyw1 (COG0731), Tyw3 (COG1590),  (COG2117)
